Organism: Candidatus Kryptobacter tengchongensis. Proteins placed by automatic annotation (unreviewed entries).

Other members. Genes: JGI24_00513 (A0A656D3Y7), JGI24_00847 (A0A656D858)

Pathway: purine nucleoside salvage (purine metabolism) in Candidatus Kryptobacter tengchongensis.
